Carbohydrate-active enzymes of one genome, by CAZy family (locus or protein name [GenBank protein]).
Glycoside Hydrolases (GH) in 46 proteins; GlycosylTransferases (GT) in 39 proteins; Carbohydrate Esterases (CE) in 5 proteins; Carbohydrate-Binding Modules (CBM) in 9 proteins

GH1 (3): TH69_18830 [AJF78852.1]; TH69_13400 [AJF79634.1]; TH69_14295 [AJF79639.1]
GH2 (3): TH69_01575 (LacZ) [AJF75698.1]; TH69_08325 [AJF76914.1]; TH69_15345 (EbgA) [AJF78204.1]
GH3 (2): TH69_05875 [AJF76474.1]; TH69_10690 [AJF77342.1]
GH4 (3): TH69_08935 [AJF77024.1]; TH69_18620 [AJF78813.1]; TH69_20995 [AJF79230.1]
GH8 (1): TH69_17655 [AJF78634.1]
GH13 (3): TH69_06880 [AJF76654.1]; TH69_17895 (MalS) [AJF78677.1]; TH69_21620 [AJF79348.1]
GH23 (4): TH69_06235 (EmtA) [AJF76538.1]; TH69_12735 [AJF77727.1]; TH69_14600 (MltC) [AJF78065.1]; TH69_22535 [AJF79510.1]
GH23+CBM50+CBM50 (1): TH69_01085 (MltD) [AJF75606.1]
GH24 (2): TH69_07145 [AJF76701.1]; TH69_02640 [AJF75897.1]
GH25 (1): TH69_10550 [AJF77315.1]
GH31 (3): TH69_19705 [AJF79003.1]; TH69_18365 [AJF78768.1]; TH69_18400 [AJF78774.1]
GH37 (2): TH69_06255 (TreA) [AJF76541.1]; TH69_17590 (TreF) [AJF78624.1]
GH38 (1): TH69_03555 [AJF76057.1]
GH63 (1): TH69_15365 [AJF78208.1]
GH65 (1): TH69_06915 [AJF76661.1]
GH73 (2): TH69_05745 (FlgJ) [AJF76448.1]; TH69_17890 [AJF78676.1]
GH77 (1): TH69_17055 (MalQ) [AJF78521.1]
GH102 (1): TH69_13895 (MltA) [AJF77935.1]
GH103 (1): TH69_13325 [AJF77827.1]
GH104 (1): TH69_03845 [AJF76103.1]
GH127 (1): TH69_17975 [AJF78693.1]
GH186 (2): TH69_05580 (MdoG) [AJF76416.1]; TH69_07360 (MdoD) [AJF76739.1]
GHnc (1): TH69_05825 [AJF76464.1]
GT2 (9): TH69_05450 [AJF76394.1]; TH69_10330 [AJF77273.1]; TH69_10350 [AJF77277.1]; TH69_11310 [AJF77460.1]; TH69_17665 (BcsA) [AJF78636.1]; TH69_18160 [AJF78729.1]; TH69_18195 [AJF78736.1]; TH69_05585 [AJF79564.1]; TH69_10205 (fragment) [AJF77248.1]
GT4 (5): TH69_10210 [AJF77249.1]; TH69_10275 [AJF77262.1]; TH69_10305 [AJF77268.1]; TH69_10340 [AJF77275.1]; TH69_18235 [AJF78742.1]
GT5 (1): TH69_17125 (GlgA) [AJF78534.1]
GT8 (2): TH69_18200 [AJF78737.1]; TH69_18225 [AJF78740.1]
GT9 (3): TH69_18180 [AJF78733.1]; TH69_18185 [AJF78734.1]; TH69_18240 [AJF78743.1]
GT19 (1): TH69_00935 (LpxB) [AJF75582.1]
GT20 (1): TH69_09805 [AJF77187.1]
GT26 (1): TH69_19190 [AJF78915.1]
GT28 (1): TH69_00475 (MurG) [AJF75492.1]
GT30 (1): TH69_18245 [AJF78744.1]
GT35 (2): TH69_17060 [AJF78522.1]; TH69_17120 [AJF78533.1]
GT51 (4): TH69_00775 (MrcB) [AJF75550.1]; TH69_12530 [AJF77688.1]; TH69_16005 (MtgA) [AJF78326.1]; TH69_16950 (MrcA) [AJF78501.1]
GT56 (1): TH69_19180 [AJF78913.1]
GT83 (1): TH69_11325 (ArnT) [AJF77463.1]
GT107+GT107 (1): TH69_14670 [AJF78077.1]
GT119 (2): TH69_03050 [AJF75971.1]; TH69_00470 [AJF75491.1]
GT120 (1): TH69_19185 [AJF78914.1]
GT121 (1): TH69_18190 [AJF78735.1]
GT135 (1): TH69_10215 [AJF77250.1]
CE4+GH153 (1): TH69_05455 (PgaB) [AJF76395.1]
CE8 (1): TH69_03695 [AJF76076.1]
CE9 (2): TH69_03245 (NagA) [AJF76000.1]; TH69_15635 [AJF78257.1]
CE11 (1): TH69_00505 (LpxC) [AJF75498.1]
CBM5+CBM5+CBM5+GH18 (1): TH69_16645 [AJF78443.1]
CBM34+GH13 (1): TH69_01840 [AJF75746.1]
CBM48+GH13 (2): TH69_17135 [AJF78536.1]; TH69_17140 [AJF78537.1]
CBM50 (4): TH69_09615 [AJF77151.1]; TH69_13140 [AJF77797.1]; TH69_13535 (NlpD) [AJF77864.1]; TH69_14110 [AJF77971.1]

Name of this entry: Escherichia coli C41(DE3).